Adenosylcobalamin biosynthesis in Zoogloea dura

Class: Cofactor biosynthesis. Proteins placed by automatic annotation (unreviewed entries).

Sub-pathway: cob(II)yrinate a,c-diamide from precorrin-2 (aerobic route)
Step 1 of 10: precorrin-2 C(20)-methyltransferase (EC 2.1.1.130). Genes: cobI (HHL15_01805, A0A848FZG0)
  precorrin-2 + S-adenosyl-L-methionine = precorrin-3A + S-adenosyl-L-homocysteine + H(+) [RHEA:16841]

Sub-pathway: cob(II)yrinate a,c-diamide from sirohydrochlorin (anaerobic route)
Step 6 of 10: cobalt-precorrin-5B (C(1))-methyltransferase (EC 2.1.1.195). Genes: cbiD (HHL15_01795, A0A848FZK8)
  Co-precorrin-5B + S-adenosyl-L-methionine = Co-precorrin-6A + S-adenosyl-L-homocysteine [RHEA:26285]
Step 10 of 10: cobyrinate a,c-diamide synthase (glutamine-hydrolyzing) (EC 6.3.5.11). Genes: cbiA (HHL15_05225, A0A848G667)
  cob(II)yrinate + 2 L-glutamine + 2 ATP + 2 H2O = cob(II)yrinate a,c diamide + 2 L-glutamate + 2 ADP + 2 phosphate + 2 H(+) [RHEA:26289]

Sub-pathway: adenosylcobalamin from cob(II)yrinate a,c-diamide
Step 2 of 7: corrinoid adenosyltransferase (EC 2.5.1.17). Genes: cobO (HHL15_05880, A0A848G6J4)
  2 cob(II)alamin + reduced [electron-transfer flavoprotein] + 2 ATP = 2 adenosylcob(III)alamin + 2 triphosphate + oxidized [electron-transfer flavoprotein] + 3 H(+) [RHEA:28671]
  2 cob(II)yrinate a,c diamide + reduced [electron-transfer flavoprotein] + 2 ATP = 2 adenosylcob(III)yrinate a,c-diamide + 2 triphosphate + oxidized [electron-transfer flavoprotein] + 3 H(+) [RHEA:11528]
Step 5 of 7: adenosylcobinamide-phosphate guanylyltransferase (EC 2.7.7.62); adenosylcobinamide kinase (EC 2.7.1.156). Genes: cobU (HHL15_05900, A0A848G2N6)
  adenosylcob(III)inamide phosphate + GTP + H(+) = adenosylcob(III)inamide-GDP + diphosphate [RHEA:22712]
  adenosylcob(III)inamide + GTP = adenosylcob(III)inamide phosphate + GDP + H(+) [RHEA:15765]
  adenosylcob(III)inamide + ATP = adenosylcob(III)inamide phosphate + ADP + H(+) [RHEA:15769]
Step 7 of 7: adenosylcobinamide-GDP ribazoletransferase (EC 2.7.8.26). Genes: cobS (HHL15_05915, A0A848FZC4)
  alpha-ribazole 5'-phosphate + adenosylcob(III)inamide-GDP = adenosylcob(III)alamin 5'-phosphate + GMP + H(+) [RHEA:23560]
  alpha-ribazole + adenosylcob(III)inamide-GDP = adenosylcob(III)alamin + GMP + H(+) [RHEA:16049]

Not placed at a step:
Member: threonine-phosphate decarboxylase (EC 4.1.1.81). Genes: HHL15_10535 (A0A848G1V3)
  O-phospho-L-threonine + H(+) = (R)-1-aminopropan-2-yl phosphate + CO2 [RHEA:11492]
Other members. Genes: cobM (HHL15_01780, A0A848G010), cobJ (HHL15_01815, A0A848G079), cobD (HHL15_10530, A0A848G1V6), cbiE (HHL15_01800, A0A848G1Y9), cobD (HHL15_00495, A0A848G3F2), HHL15_01790 (A0A848G456), cobQ (HHL15_10525, A0A848G5F8)
